D-ribose degradation in Nesterenkonia sandarakina

Class: Carbohydrate metabolism. Proteins placed by automatic annotation (unreviewed entries).

Sub-pathway: D-ribose 5-phosphate from beta-D-ribopyranose
Step 2 of 2: ribokinase (EC 2.7.1.15). Genes: rbsK (AVL63_02160, A0A0W8IFY4)
  D-ribose + ATP = D-ribose 5-phosphate + ADP + H(+) [RHEA:13697]
